Lysine biosynthesis - Sulfuriferula sp. AH1
KEGG pathway sulf00300
Organism: Sulfuriferula sp. AH1 (Prokaryotes > Bacteria > Betaproteobacteria > Sulfuriferula)
Genes are placed on KEGG's reference pathway by orthology. The organism may not use every step.
Class: Metabolism > Amino acid metabolism

Lysine biosynthesis, succinyl-DAP pathway, aspartate => lysine (module M00016, complete in this genome):
1) L-Aspartate => 4-Phospho-L-aspartate. ATP + L-Aspartate <=> ADP + 4-Phospho-L-aspartate (R00480, EC 2.7.2.4). Catalysed by aspartate kinase: CAP31_08745.
2) 4-Phospho-L-aspartate => L-Aspartate 4-semialdehyde. L-Aspartate 4-semialdehyde + Orthophosphate + NADP+ <=> 4-Phospho-L-aspartate + NADPH + H+ (R02291, EC 1.2.1.11). Catalysed by aspartate-semialdehyde dehydrogenase: CAP31_02945, CAP31_02950.
3) L-Aspartate 4-semialdehyde => (2S,4S)-4-Hydroxy-2,3,4,5-tetrahydrodipicolinate. L-Aspartate 4-semialdehyde + Pyruvate <=> (2S,4S)-4-Hydroxy-2,3,4,5-tetrahydrodipicolinate + H2O (R10147, EC 4.3.3.7). Catalysed by 4-hydroxy-tetrahydrodipicolinate synthase: CAP31_10515.
4) (2S,4S)-4-Hydroxy-2,3,4,5-tetrahydrodipicolinate => 2,3,4,5-Tetrahydrodipicolinate. 2,3,4,5-Tetrahydrodipicolinate + NAD+ + H2O <=> (2S,4S)-4-Hydroxy-2,3,4,5-tetrahydrodipicolinate + NADH + H+ (R04198, EC 1.17.1.8). Catalysed by 4-hydroxy-tetrahydrodipicolinate reductase: CAP31_05600. Alternatively: 2,3,4,5-Tetrahydrodipicolinate + NADP+ + H2O <=> (2S,4S)-4-Hydroxy-2,3,4,5-tetrahydrodipicolinate + NADPH + H+ (R04199, EC 1.17.1.8). Catalysed by 4-hydroxy-tetrahydrodipicolinate reductase: CAP31_05600.
5) 2,3,4,5-Tetrahydrodipicolinate => N-Succinyl-2-L-amino-6-oxoheptanedioate. Succinyl-CoA + 2,3,4,5-Tetrahydrodipicolinate + H2O <=> CoA + N-Succinyl-2-L-amino-6-oxoheptanedioate (R04365, EC 2.3.1.117). Catalysed by 2,3,4,5-tetrahydropyridine-2,6-dicarboxylate N-succinyltransferase: CAP31_07680.
6) N-Succinyl-2-L-amino-6-oxoheptanedioate <=> N-Succinyl-LL-2,6-diaminoheptanedioate. N-Succinyl-LL-2,6-diaminoheptanedioate + 2-Oxoglutarate <=> N-Succinyl-2-L-amino-6-oxoheptanedioate + L-Glutamate (R04475, EC 2.6.1.17). Catalysed by acetylornithine/N-succinyldiaminopimelate aminotransferase: CAP31_03520; N-succinyldiaminopimelate aminotransferase: CAP31_07675.
7) N-Succinyl-LL-2,6-diaminoheptanedioate => LL-2,6-Diaminoheptanedioate. N-Succinyl-LL-2,6-diaminoheptanedioate + H2O <=> Succinate + LL-2,6-Diaminoheptanedioate (R02734, EC 3.5.1.18). Catalysed by succinyl-diaminopimelate desuccinylase: CAP31_05580.
8) LL-2,6-Diaminoheptanedioate <=> meso-2,6-Diaminoheptanedioate (R02735, EC 5.1.1.7). Catalysed by diaminopimelate epimerase: CAP31_01200.
9) meso-2,6-Diaminoheptanedioate => L-Lysine. meso-2,6-Diaminoheptanedioate <=> L-Lysine + CO2 (R00451, EC 4.1.1.20). Catalysed by diaminopimelate decarboxylase: CAP31_00510.

Further reactions:
meso-2,6-Diaminoheptanedioate => UDP-N-acetylmuramoyl-L-alanyl-gamma-D-glutamyl-meso-2,6-diaminopimelate. ATP + UDP-N-acetylmuramoyl-L-alanyl-D-glutamate + meso-2,6-Diaminoheptanedioate <=> ADP + Orthophosphate + UDP-N-acetylmuramoyl-L-alanyl-gamma-D-glutamyl-meso-2,6-diaminopimelate (R02788, EC 6.3.2.13). Catalysed by UDP-N-acetylmuramoyl-L-alanyl-D-glutamate--2,6-diaminopimelate ligase: CAP31_02145.
UDP-N-acetylmuramoyl-L-alanyl-gamma-D-glutamyl-meso-2,6-diaminopimelate => UDP-N-acetylmuramoyl-L-alanyl-D-glutamyl-6-carboxy-L-lysyl-D-alanyl-D-alanine. ATP + UDP-N-acetylmuramoyl-L-alanyl-gamma-D-glutamyl-meso-2,6-diaminopimelate + D-Alanyl-D-alanine <=> ADP + Orthophosphate + UDP-N-acetylmuramoyl-L-alanyl-D-glutamyl-6-carboxy-L-lysyl-D-alanyl-D-alanine (R04617, EC 6.3.2.10). Catalysed by UDP-N-acetylmuramoyl-tripeptide--D-alanyl-D-alanine ligase: CAP31_02150.
L-Homoserine <=> L-Aspartate 4-semialdehyde. L-Homoserine + NAD+ <=> L-Aspartate 4-semialdehyde + NADH + H+ (R01773, EC 1.1.1.3). Catalysed by homoserine dehydrogenase: CAP31_03380.
L-Homoserine <=> L-Aspartate 4-semialdehyde. L-Homoserine + NADP+ <=> L-Aspartate 4-semialdehyde + NADPH + H+ (R01775, EC 1.1.1.3). Catalysed by homoserine dehydrogenase: CAP31_03380.

Modules complete in this genome:
Lysine biosynthesis, succinyl-DAP pathway, aspartate => lysine (M00016)
